Organism: Davidia involucrata
Source: MapMan bin assignment (PLAZA 5.0)

Rieske iron-sulfur component PetC (1):
Dinv13841

Component PetM/VII (1):
Dinv36015

Assembly (12):
Dinv03572 Dinv05039 Dinv17599 Dinv18013 Dinv22366 Dinv23558 Dinv28477 Dinv31139 Dinv32059 Dinv33276 Dinv33859 Dinv35179

MapMan bin: Photosynthesis > photophosphorylation > cytochrome b6/f complex
Identifier: 1.1.2
Parent bin: Photosynthesis > photophosphorylation
Child terms with annotated genes: Photosynthesis > photophosphorylation > cytochrome b6/f complex > Rieske iron-sulfur component PetC (1); Photosynthesis > photophosphorylation > cytochrome b6/f complex > component PetM/VII (1); Photosynthesis > photophosphorylation > cytochrome b6/f complex > assembly (12)
